A KEGG organism pathway
Organism: Sporomusa acidovorans (Prokaryotes > Bacteria > other Bacillota > Sporomusa)
Derived from the reference map by orthology, which does not show that the pathway is active here.
Only part of this genome's gene assignments is listed here.

Genes:
secA (SPACI_041470): preprotein translocase subunit SecA [K03070; EC 7.4.2.8]
secE (SPACI_004410): preprotein translocase subunit SecE [K03073]
secF (SPACI_029730): preprotein translocase subunit SecF [K03074]
secG (SPACI_041000): preprotein translocase subunit SecG [K03075]
secY (SPACI_004760): preprotein translocase subunit SecY [K03076]
ffh (SPACI_025710): signal recognition particle subunit SRP54 [K03106; EC 3.6.5.4]
ftsY (SPACI_025690): fused signal recognition particle receptor [K03110]
tatAd_1 (SPACI_016650): sec-independent protein translocase protein TatA [K03116]
tatAd_2 (SPACI_017140): sec-independent protein translocase protein TatA [K03116]
tatA_1 (SPACI_018940): sec-independent protein translocase protein TatA [K03116]
tatA_2 (SPACI_038280): sec-independent protein translocase protein TatA [K03116]
tatAd_3 (SPACI_038450): sec-independent protein translocase protein TatA [K03116]
tatA_3 (SPACI_051960): sec-independent protein translocase protein TatA [K03116]
tatC_1 (SPACI_018950): sec-independent protein translocase protein TatC [K03118]
yidC2 (SPACI_057490): YidC/Oxa1 family membrane protein insertase [K03217]
tolC_1 (SPACI_007760): outer membrane protein [K12340]
SPACI_008000: outer membrane protein [K12340]
tolC_2 (SPACI_008030): outer membrane protein [K12340]
tolC_3 (SPACI_043250): outer membrane protein [K12340]

This pathway is Bacterial secretion system - Sporomusa acidovorans.
KEGG pathway sacv03070
Class: Environmental Information Processing > Membrane transport
